Edwardsiella ictaluri Ei-80

Carbohydrate-active enzymes of this genome, by CAZy family (locus or protein name [GenBank protein]).
Taxonomy ID: 67780
Lineage: cellular organisms; Bacteria; Pseudomonadati; Pseudomonadota; Gammaproteobacteria; Enterobacterales; Hafniaceae; Edwardsiella
Glycoside Hydrolases (GH) in 24 proteins; GlycosylTransferases (GT) in 27 proteins; Polysaccharide Lyases (PL) in 2 proteins; Carbohydrate Esterases (CE) in 3 proteins; Carbohydrate-Binding Modules (CBM) in 6 proteins

GH2
  AAGU72_15710 (UidA) [XHQ91821.1]
GH3
  AAGU72_12270 (BglX) [XHQ91254.1]
  AAGU72_14840 (fragment) [XHQ91675.1]
  AAGU72_08575 (NagZ) [XHQ93658.1]
GH4
  AAGU72_15665 [XHQ91815.1]
  AAGU72_08445 [XHQ93635.1]
GH8
  AAGU72_17250 (BcsZ) [XHQ92088.1]
GH13
  AAGU72_09960 [XHQ93859.1]
GH20
  AAGU72_13425 [XHQ93899.1]
GH23
  AAGU72_03105 (SltY) [XHQ93769.1]
  AAGU72_04695 [XHQ93022.1]
  AAGU72_04325 (MltF) [XHQ92963.1]
  AAGU72_08290 [XHQ93610.1]
  AAGU72_01255 (MltC) [XHQ92430.1]
GH23+CBM50+CBM50
  AAGU72_14615 (MltD) [XHQ91646.1]
GH73
  AAGU72_06510 (FlgJ) [XHQ93315.1]
GH102
  AAGU72_04015 (MltA) [XHQ92907.1]
GH103
  AAGU72_12955 (MltB) [XHQ91377.1]
GH105
  AAGU72_12855 [XHQ91358.1]
GH108
  AAGU72_09445 [XHQ90776.1]
  AAGU72_10520 [XHQ90945.1]
GH186
  AAGU72_06080 [XHQ93252.1]
GT2
  AAGU72_06085 (MdoH) [XHQ93253.1]
  AAGU72_00255 [XHQ92273.1]
  AAGU72_06790 (ArnC) [XHQ93361.1]
GT4
  AAGU72_06260 [XHQ93283.1]
  AAGU72_00265 [XHQ92275.1]
  AAGU72_00270 [XHQ92276.1]
GT5
  AAGU72_16885 (GlgA) [XHQ92030.1]
GT9
  AAGU72_00305 (RfaF) [XHQ92283.1]
  AAGU72_00300 (RfaC) [XHQ92282.1]
  AAGU72_00275 (RfaQ) [XHQ92277.1]
GT19
  AAGU72_04170 (LpxB) [XHQ92938.1]
GT25
  AAGU72_11775 [XHQ91164.1]
  AAGU72_06250 [XHQ93281.1]
  AAGU72_11755 [XHQ91162.1]
GT26
  AAGU72_00460 (WecG) [XHQ92312.1]
GT28
  AAGU72_03620 (MurG) [XHQ92842.1]
GT30
  AAGU72_00260 (WaaA) [XHQ92274.1]
GT35
  AAGU72_16855 (MalP) [XHQ92025.1]
  AAGU72_16890 (GlgP) [XHQ93939.1]
GT51
  AAGU72_03050 (MtgA) [XHQ92744.1]
  AAGU72_03910 (MrcB) [XHQ92891.1]
GT52
  AAGU72_06285 [XHQ93288.1]
GT83
  AAGU72_06805 (ArnT) [XHQ93364.1]
GT119
  AAGU72_13615 (MrdB) [XHQ91473.1]
  AAGU72_03615 (FtsW) [XHQ93774.1]
GT120
  AAGU72_00455 (WzyE) [XHQ92311.1]
GT121
  AAGU72_00295 [XHQ92281.1]
PL8
  AAGU72_15080 [XHQ91720.1]
  AAGU72_15075 [XHQ91719.1]
CE9
  AAGU72_13455 (NagA) [XHQ91450.1]
  AAGU72_12850 (NagA) [XHQ91357.1]
CE11
  AAGU72_03650 (LpxC) [XHQ92848.1]
CBM34+GH13
  AAGU72_04995 (MalZ) [XHQ93071.1]
CBM48+GH13
  AAGU72_16875 (GlgX) [XHQ93938.1]
CBM50
  AAGU72_14875 (NlpD) [XHQ93912.1]
  AAGU72_07620 (MepM) [XHQ93494.1]
CBM50+CBM50
  AAGU72_01620 (AmiB) [XHQ93756.1]